Kdo transfer to lipid IVA I

Organism: Zea mays Il14H
Source: MaizeGDB_E2P2_Il14H E2P2 pathway table (computationally predicted pathway/genome database)

Reactions in order:
1. CMP-3-deoxy-β-D-manno-octulosonate + lipid IVA (E. coli) => α-Kdo-(2→6)-lipid IVA (E. coli) + CMP + H+ (EC 2.4.99.12; KDOTRANS-RXN)
   enzyme: lipid IVA 3-deoxy-D-manno-octulosonic acid transferase, encoded by Zm00028ab150620
2. CMP-3-deoxy-β-D-manno-octulosonate + α-Kdo-(2→6)-lipid IVA (E. coli) => α-Kdo-(2->4)-α-Kdo-(2->6)-lipid IVA (E. coli) + CMP + H+ (EC 2.4.99.13; KDOTRANS2-RXN)
   enzyme: (Kdo)-lipid IVA 3-deoxy-D-manno-octulosonic acid transferase, encoded by Zm00028ab150620

Genes (1): Zm00028ab150620

Identifier: KDOSYN-PWY
Pathway class: Kdo Transfer to Lipid IVA
Linked pathways: lipid A disaccharide (E. coli) -> lipid IVA biosynthesis; α-Kdo-(2->4)-α-Kdo-(2->6)-lipid IVA (E. coli) -> (Kdo)2-lipid A biosynthesis (E. coli); CMP-3-deoxy-β-D-manno-octulosonate -> CMP-3-deoxy-D-manno-octulosonate biosynthesis; lipid IVA (E. coli) -> lipid IVA biosynthesis
Evidence in the reference record: experimental
